Organism: Levilactobacillus brevis ATCC 367. Proteins placed by automatic annotation (unreviewed entries).

Sub-pathway: 1,4-dihydroxy-2-naphthoate from chorismate
Step 5 of 7: o-succinylbenzoate--CoA ligase (EC 6.2.1.26). Genes: menE (LVIS_0067, Q03U79)
  2-succinylbenzoate + ATP + CoA = 2-succinylbenzoyl-CoA + AMP + diphosphate [RHEA:17009]
Step 6 of 7: 1,4-dihydroxy-2-naphthoyl-CoA synthase (EC 4.1.3.36). Genes: menB (LVIS_0066, Q03U80)
  2-succinylbenzoyl-CoA + H(+) = 1,4-dihydroxy-2-naphthoyl-CoA + H2O [RHEA:26562]

Pathway: 1,4-dihydroxy-2-naphthoate biosynthesis (quinol/quinone metabolism) in Levilactobacillus brevis ATCC 367.
